One subsystem of 16bestgem Pylaiella littoralis, a genome-scale metabolic model of Pylaiella littoralis: 7 reactions and 30 genes.

reaction | equation | compartment | EC | gene rule | PMID
2-Phospho-D-glycerate hydro-lyase | 2-phospho-D-glycerate ⇌ phosphoenolpyruvate + H2O | cytosol | - | (P_littoralis_Contig81_51_2) or (P_littoralis_Contig34_37_2) or (P_littoralis_Contig8_173_1) or (P_littoralis_Contig5_199_3) | -
phosphoenolpyruvate carboxylase | phosphoenolpyruvate + hydrogencarbonate → phosphate + oxaloacetate | cytosol | - | (P_littoralis_Contig111_98_1) or (P_littoralis_Contig69_95_2) | -
(S)-malate:NAD+ oxidoreductase | (S)-malate + NAD+ ⇌ oxaloacetate + NADH + H+ | cytosol | - | (P_littoralis_Contig23_117_3) or (P_littoralis_Contig548_13_1) or (P_littoralis_Contig36_151_1) or (P_littoralis_Contig65_30_2) or (P_littoralis_Contig543_39_1) or (P_littoralis_Contig36_151_1 and P_littoralis_Contig543_39_1) or (P_littoralis_Contig462_43_5) | -
5,10-Methylenetetrahydrofolate:glycine hydroxymethyltransferase | L-serine + a tetrahydrofolate ⇌ glycine + a 5,10-methylenetetrahydrofolate + H2O | cytosol | - | (P_littoralis_Contig352_1_1) or (P_littoralis_Contig62_88_1) or (P_littoralis_Contig688_19_2) | -
hydroxypyruvate reductase | D-glycerate + NAD(P)+ ⇌ hydroxypyruvate + NAD(P)H + H+ | cytosol | - | (P_littoralis_Contig155_63_4) or (P_littoralis_Contig6_194_10) or (P_littoralis_Contig155_63_4 and P_littoralis_Contig6_194_10) or (P_littoralis_Contig133_111_1) or (P_littoralis_Contig82_116_9) | -
2-Phospho-D-glycerate 2,3-phosphomutase | 2-phospho-D-glycerate ⇌ 3-phospho-D-glycerate | cytosol | - | (P_littoralis_Contig520_6_2) or (P_littoralis_Contig47_61_8) or (P_littoralis_Contig637_18_2) or (P_littoralis_Contig370_25_1) or (P_littoralis_Contig688_25_1) or (P_littoralis_Contig6_239_2) or (P_littoralis_Contig370_25_1 and P_littoralis_Contig370_22_2) or (P_littoralis_Contig276_69_1) or (P_littoralis_Contig680_42_1 and P_littoralis_Contig79_120_1) or (P_littoralis_Contig680_42_1) or (P_littoralis_Contig224_76_1) | -
formaldehyde thf binding | a tetrahydrofolate + formaldehyde → a 5,10-methylenetetrahydrofolate + H2O | cytosol | - | - | -

Genes: P_littoralis_Contig81_51_2, P_littoralis_Contig34_37_2, P_littoralis_Contig8_173_1, P_littoralis_Contig5_199_3, P_littoralis_Contig352_1_1, P_littoralis_Contig62_88_1, P_littoralis_Contig688_19_2, P_littoralis_Contig155_63_4, P_littoralis_Contig6_194_10, P_littoralis_Contig133_111_1, P_littoralis_Contig82_116_9, P_littoralis_Contig23_117_3, P_littoralis_Contig548_13_1, P_littoralis_Contig36_151_1, P_littoralis_Contig65_30_2, P_littoralis_Contig543_39_1, P_littoralis_Contig462_43_5, P_littoralis_Contig111_98_1, P_littoralis_Contig69_95_2, P_littoralis_Contig520_6_2, P_littoralis_Contig47_61_8, P_littoralis_Contig637_18_2, P_littoralis_Contig370_25_1, P_littoralis_Contig688_25_1, P_littoralis_Contig6_239_2, P_littoralis_Contig370_22_2, P_littoralis_Contig276_69_1, P_littoralis_Contig680_42_1, P_littoralis_Contig79_120_1, P_littoralis_Contig224_76_1

Subsystem: formaldehyde assimilation I (serine pathway)